EIF5A hypusination in Cnemophilus loriae

Class: Protein modification. Proteins placed by automatic annotation (unreviewed entries).

Member: deoxyhypusine monooxygenase (EC 1.14.99.29). Genes: Dohh (CNELOR_R01865, A0A7K8AGJ6)
  [eIF5A protein]-deoxyhypusine + AH2 + O2 = [eIF5A protein]-hypusine + A + H2O [RHEA:14101]
